Secondary metabolism > phenolics > flavonoid biosynthesis
Tarenaya hassleriana, MapMan bin assignment (PLAZA 5.0)

Identifier: 9.2.2
Parent bin: Secondary metabolism > phenolics
Child terms with annotated genes: Secondary metabolism > phenolics > flavonoid biosynthesis > polyketide/acetate pathway (6); Secondary metabolism > phenolics > flavonoid biosynthesis > anthocyanidins (4); Secondary metabolism > phenolics > flavonoid biosynthesis > chalcones (4); Secondary metabolism > phenolics > flavonoid biosynthesis > flavanones (1); Secondary metabolism > phenolics > flavonoid biosynthesis > flavones (2); Secondary metabolism > phenolics > flavonoid biosynthesis > dihydroflavonols (1); Secondary metabolism > phenolics > flavonoid biosynthesis > flavonols (1); Secondary metabolism > phenolics > flavonoid biosynthesis > flavonol glycosides (8); Secondary metabolism > phenolics > flavonoid biosynthesis > isoflavonoids (1)

Secondary metabolism > phenolics > flavonoid biosynthesis > polyketide/acetate pathway (6):
THA.LOC104801047, THA.LOC104805677, THA.LOC104813126, THA.LOC104818944, THA.LOC104826110, THA.LOC104826239

Secondary metabolism > phenolics > flavonoid biosynthesis > anthocyanidins (4):
THA.LOC104813007, THA.LOC104809521, THA.LOC104801920, THA.LOC104801188

Secondary metabolism > phenolics > flavonoid biosynthesis > chalcones (4):
THA.LOC104801109 THA.LOC104801099 THA.LOC104822426 THA.LOC104822976

Secondary metabolism > phenolics > flavonoid biosynthesis > flavanones (1):
THA.LOC104825165

Secondary metabolism > phenolics > flavonoid biosynthesis > flavones (2):
THA.LOC104814951, THA.LOC104803313

Secondary metabolism > phenolics > flavonoid biosynthesis > dihydroflavonols (1):
THA.LOC104821327

Secondary metabolism > phenolics > flavonoid biosynthesis > flavonols (1):
- THA.LOC104819356

Secondary metabolism > phenolics > flavonoid biosynthesis > flavonol glycosides (8):
- THA.LOC104798718
- THA.LOC104803934
- THA.LOC104804382
- THA.LOC104807255
- THA.LOC104807258
- THA.LOC104817903
- THA.LOC104819568
- THA.LOC104820878

Secondary metabolism > phenolics > flavonoid biosynthesis > isoflavonoids (1):
- THA.LOC104799314
